# Glycolysis / Gluconeogenesis - Anopheles marshallii
KEGG pathway amrs00010
Organism: Anopheles marshallii (Eukaryotes > Animals > Insects > Diptera)
The steps and any description are KEGG's general ones. This genome's genes are matched to them by orthology.
Only part of this genome's gene assignments is listed here.
Class: Metabolism > Carbohydrate metabolism

Glycolysis (Embden-Meyerhof pathway), glucose => pyruvate (module M00001, complete in this genome):
(1) alpha-D-Glucose => alpha-D-Glucose 6-phosphate. ATP + alpha-D-Glucose <=> ADP + alpha-D-Glucose 6-phosphate (R01786, EC 2.7.1.1). Catalysed by hexokinase: Hex-A (128719976). Alternatively: alpha-D-Glucose + ADP <=> alpha-D-Glucose 6-phosphate + AMP (R09085, EC 2.7.1.147). Catalysed by ADP-dependent glucokinase: 128714423.
(2) alpha-D-Glucose 6-phosphate <=> D-Fructose 6-phosphate (R13199, EC 5.3.1.9). Catalysed by glucose-6-phosphate isomerase: Pgi (128710280).
(3) D-Fructose 6-phosphate => D-Fructose 1,6-bisphosphate. ATP + D-Fructose 6-phosphate <=> ADP + D-Fructose 1,6-bisphosphate (R00756, EC 2.7.1.11). Catalysed by 6-phosphofructokinase 1: Pfk (128715671).
(4) D-Fructose 1,6-bisphosphate <=> Glycerone phosphate + D-Glyceraldehyde 3-phosphate (R01068, EC 4.1.2.13). Catalysed by fructose-bisphosphate aldolase, class I: Ald1 (128706718).
(5) Glycerone phosphate <=> D-Glyceraldehyde 3-phosphate. D-Glyceraldehyde 3-phosphate <=> Glycerone phosphate (R01015, EC 5.3.1.1). Catalysed by triosephosphate isomerase (TIM): Tpi (128709550).
(6) D-Glyceraldehyde 3-phosphate <=> 3-Phospho-D-glyceroyl phosphate. D-Glyceraldehyde 3-phosphate + Orthophosphate + NAD+ <=> 3-Phospho-D-glyceroyl phosphate + NADH + H+ (R01061, EC 1.2.1.12). Catalysed by glyceraldehyde 3-phosphate dehydrogenase (phosphorylating): 128711554.
(7) 3-Phospho-D-glyceroyl phosphate <=> 3-Phospho-D-glycerate. ATP + 3-Phospho-D-glycerate <=> ADP + 3-Phospho-D-glyceroyl phosphate (R01512, EC 2.7.2.3). Catalysed by phosphoglycerate kinase: Pgk (128713840).
(8) 3-Phospho-D-glycerate <=> 2-Phospho-D-glycerate. Reaction R01518.
(9) 2-Phospho-D-glycerate <=> Phosphoenolpyruvate. 2-Phospho-D-glycerate <=> Phosphoenolpyruvate + H2O (R00658, EC 4.2.1.11). Catalysed by enolase 1/2/3: Eno (128712011).
(10) Phosphoenolpyruvate => Pyruvate. ATP + Pyruvate <=> ADP + Phosphoenolpyruvate (R00200, EC 2.7.1.40). Catalysed by pyruvate kinase: 128718130.

Gluconeogenesis, oxaloacetate => fructose-6P (module M00003, complete in this genome):
(1) Oxaloacetate => Phosphoenolpyruvate. GTP + Oxaloacetate <=> GDP + Phosphoenolpyruvate + CO2 (R00431, EC 4.1.1.32). Catalysed by phosphoenolpyruvate carboxykinase (GTP): Pepck1 (128710061). Alternatively: ITP + Oxaloacetate <=> IDP + Phosphoenolpyruvate + CO2 (R00726, EC 4.1.1.32). Catalysed by phosphoenolpyruvate carboxykinase (GTP): Pepck1.
(2) Phosphoenolpyruvate <=> 2-Phospho-D-glycerate. Reaction R00658 (Eno), as in step 9 of module M00001.
(3) 2-Phospho-D-glycerate <=> 3-Phospho-D-glycerate. Reaction R01518.
(4) 3-Phospho-D-glycerate <=> 3-Phospho-D-glyceroyl phosphate. Reaction R01512 (Pgk), as in step 7 of module M00001.
(5) 3-Phospho-D-glyceroyl phosphate <=> D-Glyceraldehyde 3-phosphate. Reaction R01061 (128711554), as in step 6 of module M00001.
(6) D-Glyceraldehyde 3-phosphate <=> Glycerone phosphate. Reaction R01015 (Tpi), as in step 5 of module M00001.
(7) Glycerone phosphate + D-Glyceraldehyde 3-phosphate <=> D-Fructose 1,6-bisphosphate. Reaction R01068 (Ald1), as in step 4 of module M00001.
(8) D-Fructose 1,6-bisphosphate => D-Fructose 6-phosphate. D-Fructose 1,6-bisphosphate + H2O <=> D-Fructose 6-phosphate + Orthophosphate (R00762, EC 3.1.3.11). Catalysed by fructose-1,6-bisphosphatase I: fbp (128711693).

Pyruvate oxidation, pyruvate => acetyl-CoA (module M00307, complete in this genome):
(1) Pyruvate + Thiamin diphosphate => 2-(alpha-Hydroxyethyl)thiamine diphosphate. Pyruvate + Thiamin diphosphate <=> 2-(alpha-Hydroxyethyl)thiamine diphosphate + CO2 (R00014, EC 1.2.4.1). Catalysed by pyruvate dehydrogenase E1 component subunit alpha: 128715485; pyruvate dehydrogenase E1 component subunit beta: Pdhb (128715209).
(2) 2-(alpha-Hydroxyethyl)thiamine diphosphate + Enzyme N6-(lipoyl)lysine <=> [Dihydrolipoyllysine-residue acetyltransferase] S-acetyldihydrolipoyllysine + Thiamin diphosphate (R03270, EC 1.2.4.1). Catalysed by pyruvate dehydrogenase E1 component subunit alpha: 128715485; pyruvate dehydrogenase E1 component subunit beta: Pdhb.
(3) [Dihydrolipoyllysine-residue acetyltransferase] S-acetyldihydrolipoyllysine <=> Acetyl-CoA + Enzyme N6-(dihydrolipoyl)lysine. Acetyl-CoA + Enzyme N6-(dihydrolipoyl)lysine <=> CoA + [Dihydrolipoyllysine-residue acetyltransferase] S-acetyldihydrolipoyllysine (R02569, EC 2.3.1.12). Catalysed by pyruvate dehydrogenase E2 component (dihydrolipoyllysine-residue acetyltransferase): muc (128715909).
- Alternative to steps 1-3: Pyruvate => Acetyl-CoA. Pyruvate + CoA + NAD+ <=> Acetyl-CoA + CO2 + NADH + H+ (R00209, EC 1.2.1.104). Catalysed by pyruvate dehydrogenase E1 component subunit alpha: 128715485; pyruvate dehydrogenase E1 component subunit beta: Pdhb; dihydrolipoyl dehydrogenase: 128708408; pyruvate dehydrogenase E2 component (dihydrolipoyllysine-residue acetyltransferase): muc.
(4) Enzyme N6-(dihydrolipoyl)lysine <=> Enzyme N6-(lipoyl)lysine. Enzyme N6-(dihydrolipoyl)lysine + NAD+ <=> Enzyme N6-(lipoyl)lysine + NADH + H+ (R07618, EC 1.8.1.4). Catalysed by dihydrolipoyl dehydrogenase: 128708408.

Further reactions:
- alpha-D-Glucose <=> beta-D-Glucose (R01602, EC 5.1.3.3). Catalysed by aldose 1-epimerase: 128708952.
- beta-D-Glucose => beta-D-Glucose 6-phosphate. ATP + beta-D-Glucose <=> ADP + beta-D-Glucose 6-phosphate (R01600, EC 2.7.1.1). Catalysed by hexokinase: Hex-A.
- beta-D-Glucose <=> beta-D-Glucose 6-phosphate. beta-D-Glucose + ADP <=> beta-D-Glucose 6-phosphate + AMP (R09086, EC 2.7.1.147). Catalysed by ADP-dependent glucokinase: 128714423.
- alpha-D-Glucose 6-phosphate => alpha-D-Glucose. alpha-D-Glucose 6-phosphate + H2O <=> alpha-D-Glucose + Orthophosphate (R01788, EC 3.1.3.9). Catalysed by glucose-6-phosphatase: G6P (128714176).
- alpha-D-Glucose 6-phosphate <=> beta-D-Glucose 6-phosphate (R02739, EC 5.1.3.15, 5.3.1.9). Catalysed by glucose-6-phosphate 1-epimerase: 128716414; glucose-6-phosphate isomerase: Pgi.
- alpha-D-Glucose 6-phosphate <=> beta-D-Fructose 6-phosphate (R02740, EC 5.3.1.9). Catalysed by glucose-6-phosphate isomerase: Pgi.
- 2,3-Bisphospho-D-glycerate => 2-Phospho-D-glycerate. 2,3-Bisphospho-D-glycerate + H2O <=> 2-Phospho-D-glycerate + Orthophosphate (R09532, EC 3.1.3.80). Catalysed by multiple inositol-polyphosphate phosphatase / 2,3-bisphosphoglycerate 3-phosphatase: Mipp2 (128708975).
- Acetate => Acetyl-CoA. ATP + Acetate + CoA <=> AMP + Diphosphate + Acetyl-CoA (R00235, EC 6.2.1.1). Catalysed by acetyl-CoA synthetase: AcCoAS (128711232).
- Acetaldehyde <=> Acetate. Acetaldehyde + NAD+ + H2O <=> Acetate + NADH + H+ (R00710, EC 1.2.1.3). Catalysed by aldehyde dehydrogenase (NAD+): 128709348, 128715471; aldehyde dehydrogenase family 7 member A1: Aldh7A1 (128707463).
- Acetaldehyde <=> Acetate. Acetaldehyde + NADP+ + H2O <=> Acetate + NADPH + H+ (R00711, EC 1.2.1.5). Catalysed by aldehyde dehydrogenase (NAD(P)+): Aldh-III (128712685).
- (S)-Lactate <=> Pyruvate. (S)-Lactate + NAD+ <=> Pyruvate + NADH + H+ (R00703, EC 1.1.1.27). Catalysed by L-lactate dehydrogenase: 128716161.
- Ethanol <=> Acetaldehyde. Ethanol + NADP+ <=> Acetaldehyde + NADPH + H+ (R00746, EC 1.1.1.2). Catalysed by alcohol dehydrogenase (NADP+): 128707968.
- Ethanol <=> Acetaldehyde. Ethanol + NAD+ <=> Acetaldehyde + NADH + H+ (R00754, EC 1.1.1.1). Catalysed by S-(hydroxymethyl)glutathione dehydrogenase / alcohol dehydrogenase: Fdh (128710367).
- D-Glucose 1-phosphate <=> alpha-D-Glucose 6-phosphate (R00959, EC 5.4.2.2). Catalysed by phosphoglucomutase: Pgm1 (128715870).

Modules complete in this genome:
- Glycolysis, core module involving three-carbon compounds (M00002)
- Gluconeogenesis, oxaloacetate => fructose-6P (M00003)
- Glycolysis (Embden-Meyerhof pathway), glucose => pyruvate (M00001)
- Pyruvate oxidation, pyruvate => acetyl-CoA (M00307)
